Myo-inositol degradation into D-glucuronate in Ibidorhyncha struthersii

Class: Polyol metabolism. Proteins placed by automatic annotation (unreviewed entries).

Sub-pathway: D-glucuronate from myo-inositol
Step 1 of 1: inositol oxygenase (EC 1.13.99.1). Genes: Miox (IBISTR_R11461, A0A7K7UN03)
  myo-inositol + O2 = D-glucuronate + H2O + H(+) [RHEA:23696]
